Pathway: Naphthalene degradation - Flavobacterium humidisoli
KEGG pathway fhu00626
Organism: Flavobacterium humidisoli (Prokaryotes > Bacteria > Bacteroidota > Flavobacterium)
The steps and any description are KEGG's general ones. This genome's genes are matched to them by orthology.
Class: Metabolism > Xenobiotics biodegradation and metabolism

## Reactions
1-Hydroxymethylnaphthalene => 1-Naphthaldehyde. 1-Hydroxymethylnaphthalene + NAD+ <=> 1-Naphthaldehyde + NADH + H+ (R06917, EC 1.1.1.1). Catalysed by alcohol dehydrogenase, propanol-preferring: adhP (M0M44_16885), M0M44_18495.
(2-Naphthyl)methanol => 2-Naphthaldehyde. (2-Naphthyl)methanol + NAD+ <=> 2-Naphthaldehyde + NADH + H+ (R06927, EC 1.1.1.1). Catalysed by alcohol dehydrogenase, propanol-preferring: adhP, M0M44_18495.
